Organism: Arabidopsis thaliana. PlantSEED functional roles with their genes and reactions.

Succinate dehydrogenase (ubiquinone) cytochrome b560 subunit SDH3/SDHC [mitochondria]
  genes: SDH3-2 (AT4G32210), SDH3-1 (AT5G09600)
  Succinate + Ubiquinone-8 => Fumarate + Ubiquinol-8
  localisation of AT4G32210: SUBA: targetP mito; Predotar: mito and elsewhere; WolfPsort: mito: 11, chlo: 3; Lit: mito [PMID:15604729] (PMID:15604729)
  localisation of AT5G09600: SUBA: MS mito 2 results; PPDB: curated and targetP: mito; WolfPsort: mito: 11, chlo: 3; Lit: mito [PMID:15604729] (PMID:15604729)
Succinate dehydrogenase (ubiquinone) flavoprotein subunit SDH1/SDHA (EC 1.3.5.1) [mitochondria]
  genes: SDH1-1 (AT5G66760), SDH1-2 (AT2G18450)
  Succinate + Ubiquinone-8 => Fumarate + Ubiquinol-8
  references: PMID 17322334, PMID 21670306, PMID 21921116, PMID 1518827, PMID 17322334, PMID 19932106, PMID 21921116, PMID 23711731
  localisation of AT2G18450: SUBA: MS mito multiple results; PPDB: curated and target P mito; Predotar: mito and elsewhere; WolfPsort: mito: 12.5, chlo_mito: 7.5;   No signal peptide (PMID:12374303)
  localisation of AT5G66760: SUBA: MS mito multiple results; PPDB: curated and target P mito; Predotar: mito and elsewhere; WolfPsort: mito: 12.5, chlo_mito: 7.5;   No signal peptide.  Lit: mito [PMID:15604729] (PMID:12374303)
Succinate dehydrogenase (ubiquinone) iron-sulfur subunit SDH2/SDHB (EC 1.3.5.1) [mitochondria]
  genes: SDH2-2 (AT5G40650), SDH2-1 (AT3G27380), SDH2-3 (AT5G65165)
  Succinate + Ubiquinone-8 => Fumarate + Ubiquinol-8
  references: PMID 11442063, PMID 16249327, PMID 11442063, PMID 15563621, PMID 16249327, PMID 11442063, PMID 15563621, PMID 16249327, PMID 19261733, PMID 19932106
  localisation of AT3G27380: SUBA: MS mito multiple results; PPDB: curated and target P mito; Predotar: mito and elsewhere; WolfPsort: chlo_mito: 7, chlo: 6.5, mito: 6.5 ;   No signal peptide (PMID:16249327)
  localisation of AT5G40650: SUBA: MS mito multiple results; PPDB: curated and target P mito; Predotar: mito ; WolfPsort: chlo: 8.5, chlo_mito: 7, mito: 4.5 ; No signal peptide.  Lit: mito [PMID:15604729] (PMID:11442063)
  localisation of AT5G65165: PPDB: curated and targetP mito; Predotar: mito and elsewhere; WolfPsort: nucl: 7, mito: 4, chlo: 3; No signal peptide (PMID:16249327)
Succinate dehydrogenase (ubiquinone) membrane anchor subunit SDH4/SDHD [mitochondria]
  genes: SDH4 (AT2G46505)
  Succinate + Ubiquinone-8 => Fumarate + Ubiquinol-8
  references: PMID 23154507, PMID 9799365
  localisation of AT2G46505: SUBA: MS mito 2 results; PPDB: curated and target P mito; Predotar: elsewhere and mito ; WolfPsort: chlo: 4, plas: 3, mito: 2, golg: 2, nucl: 1.5, cyto_nucl: 1.5 ; No signal peptide.  Lit: mito [PMID:15604729]; Has intra ection [TMHMM result]. (PMID:19924544)
Succinate dehydrogenase (ubiquinone) plant-specific subunit SDH5 [mitochondria]
  genes: SDH5 (AT1G47420)
  Succinate + Ubiquinone-8 => Fumarate + Ubiquinol-8
  references: PMID 23154507
  localisation of AT1G47420: SUBA: MS mito multiple results; PPDB: curated and target P mito; Predotar: elsewhere and mito ; WolfPsort: mito: 8, chlo: 6; No signal peptide.  Lit: mito [PMID:15604729]; Has intra ection [TMHMM result].
Succinate dehydrogenase (ubiquinone) plant-specific subunit SDH6 [mitochondria]
  genes: SDH6 (AT1G08480)
  Succinate + Ubiquinone-8 => Fumarate + Ubiquinol-8
  localisation of AT1G08480: SUBA: MS mito multiple results; PPDB: curated mito; not in plastid in house experiments and target P cytosol; Predotar: elsewhere; WolfPsort: mito: 9, nucl: 4; No signal peptide. Lit: mito [PMID:15604729] (PMID:15604729)
Succinate dehydrogenase (ubiquinone) plant-specific subunit SDH7 [mitochondria]
  genes: SDH7 (AT5G62575), SDH7 (AT3G47833)
  Succinate + Ubiquinone-8 => Fumarate + Ubiquinol-8
  localisation of AT3G47833: SUBA: MS mito multiple results; PPDB: target P chloroplast; Predotar: plastid ; WolfPsort:  chlo: 7, mito: 4, vacu: 2; No signal peptide.  Lit: mito [PMID:15604729]; Has intra membrane section [TMHMM result]. (PMID:15604729)
  localisation of AT5G62575: SUBA: MS mito multiple results; PPDB: target P plastid; Predotar: plastid; WolfPsort:  mito: 7, extr: 3, vacu: 2, chlo: 1; No signal peptide.  Lit: mito [PMID:15604729]; Has intra membrane section [TMHMM result]. (PMID:15604729)
Succinate dehydrogenase (ubiquinone) plant-specific subunit SDH8 [mitochondria]
  genes: SDH8 (AT2G46390)
  Succinate + Ubiquinone-8 => Fumarate + Ubiquinol-8
  localisation of AT2G46390: SUBA: MS mito one result; sequence too short to use bioinformatics reliable  prediction;   Lit: mito [PMID:15604729] (PMID:15604729)

PlantSEED subsystem: Respiratory complex II (succinate dehydrogenase).
Class: Energy
MetaCyc pathways covered: aerobic respiration I (cytochrome c); aerobic respiration III (alternative oxidase pathway)